Ectoine biosynthesis in Bradyrhizobium pachyrhizi

Class: Amine and polyamine biosynthesis. Proteins placed by automatic annotation (unreviewed entries).

Sub-pathway: L-ectoine from L-aspartate 4-semialdehyde
Step 3 of 3: ectoine synthase (EC 4.2.1.108). Genes: ectC (GPL21_39950, A0A844SXQ0)
  (2S)-4-acetamido-2-aminobutanoate = L-ectoine + H2O [RHEA:17281]
